Transport, extracellular in Mycobacterium aurum NCTC 10437
Subsystem of EMBL GEMs Mycobacterium aurum NCTC 10437, a genome-scale metabolic model of Mycobacterium aurum NCTC 10437. It holds 32 reactions and 24 genes.
The model file names no subsystems; reactions are grouped by the subsystem or pathway that their identifiers have in BiGG, VMH, KEGG or MetaCyc, so a group may be only a fragment of its pathway.

reaction | equation | compartment | EC | gene rule | PMID
4 aminobutyrate reversible transport in via proton symport | 4-Aminobutanoate [extracellular space] + H+ [extracellular space] <=> 4-Aminobutanoate [cytosol] + H+ [cytosol] | several | - | WP_048631444.1 | -
Acetaldehyde reversible transport | Acetaldehyde [extracellular space] <=> Acetaldehyde [cytosol] | several | - | none (spontaneous) | -
2 oxoglutarate reversible transport via symport | 2-Oxoglutarate [extracellular space] + H+ [extracellular space] <=> 2-Oxoglutarate [cytosol] + H+ [cytosol] | several | - | WP_048632165.1 | -
L alanine reversible transport via proton symport | L-Alanine [extracellular space] + H+ [extracellular space] <=> L-Alanine [cytosol] + H+ [cytosol] | several | - | WP_048630648.1 | -
D arabinose reversible transport | D Arabinose [extracellular space] <=> D Arabinose [cytosol] | several | - | - | -
L arganine reversible transport via proton symport | L-Arginine [extracellular space] + H+ [extracellular space] => L-Arginine [cytosol] + H+ [cytosol] | several | - | WP_048630331.1 | -
ARGtiDF | L-Arginine [extracellular space] <=> L-Arginine [cytosol] | several | - | WP_048633334.1 | -
CO2 transporter via diffusion | CO2 [extracellular space] <=> CO2 [cytosol] | several | - | none (spontaneous) | -
Deoxyadenosine transport in via proton symport | Deoxyadenosine [extracellular space] + H+ [extracellular space] => Deoxyadenosine [cytosol] + H+ [cytosol] | several | - | WP_048634485.1 | -
Glyceraldehyde facilitated diffusion | D-Glyceraldehyde [extracellular space] <=> D-Glyceraldehyde [cytosol] | several | - | - | -
Guanosine transport in via proton symport | Guanosine [extracellular space] + H+ [extracellular space] => Guanosine [cytosol] + H+ [cytosol] | several | - | WP_048634485.1 | -
Guanine reversible transport via proton symport | Guanine [extracellular space] + H+ [extracellular space] => Guanine [cytosol] + H+ [cytosol] | several | - | WP_048632498.1 | -
H2O transport via diffusion | H2O [extracellular space] <=> H2O [cytosol] | several | - | WP_048630737.1 (can also be spontaneous) | -
H2St | Hydrogen sulfide [extracellular space] <=> Hydrogen sulfide [cytosol] | several | - | none (spontaneous) | -
Hypoxanthine reversible transport via proton symport | H+ [extracellular space] + Hypoxanthine [extracellular space] => H+ [cytosol] + Hypoxanthine [cytosol] | several | - | WP_048632498.1 | -
L-idonate transport via proton symport, reversible | H+ [extracellular space] + L-Idonate [extracellular space] <=> H+ [cytosol] + L-Idonate [cytosol] | several | 3.6.3 | WP_048634870.1 | -
Potassium reversible transport  via proton symport | H+ [extracellular space] + Potassium [extracellular space] => H+ [cytosol] + Potassium [cytosol] | several | - | WP_048630383.1 or WP_048632344.1 | -
Lactose transport via proton symport | H+ [extracellular space] + Lactose [extracellular space] <=> H+ [cytosol] + Lactose [cytosol] | several | - | - | -
LYStiDF | L-Lysine [extracellular space] <=> L-Lysine [cytosol] | several | - | WP_048633334.1 | -
Melibiose transport in via symport | H+ [extracellular space] + Melibiose [extracellular space] => H+ [cytosol] + Melibiose [cytosol] | several | - | - | -
Sodium proton antiporter  HNA is 11 | Sodium [cytosol] + H+ [extracellular space] => H+ [cytosol] + Sodium [extracellular space] | several | - | WP_048633123.1 or WP_048633124.1 or WP_048633125.1 or WP_048633270.1 or WP_048635039.1 | -
Ammonia reversible transport | Ammonium [extracellular space] <=> Ammonium [cytosol] | several | - | WP_048630579.1 or WP_048633179.1 (can also be spontaneous) | -
NO transport (diffusion) | Nitric oxide [extracellular space] <=> Nitric oxide [cytosol] | several | - | - | -
O2 transport  diffusion | O2 [extracellular space] <=> O2 [cytosol] | several | - | none (spontaneous) | -
Ornithine transport via diffusion | Ornithine [extracellular space] <=> Ornithine [cytosol] | several | - | WP_048633334.1 | -
Pantothenate reversible transport via proton symport | H+ [extracellular space] + (R)-Pantothenate [extracellular space] <=> H+ [cytosol] + (R)-Pantothenate [cytosol] | several | - | WP_048633478.1 | -
L proline reversible transport via proton symport | H+ [extracellular space] + L-Proline [extracellular space] <=> H+ [cytosol] + L-Proline [cytosol] | several | - | WP_048631575.1 or WP_048632313.1 or WP_048634874.1 | -
Na+/Proline-L symporter | Sodium [extracellular space] + L-Proline [extracellular space] => Sodium [cytosol] + L-Proline [cytosol] | several | - | WP_048632313.1 | -
Spermidine transport out via proton antiport | Spermidine [cytosol] + H+ [extracellular space] => H+ [cytosol] + Spermidine [extracellular space] | several | - | WP_048634565.1 | -
Succinate transport via proton symport | H+ [extracellular space] + Succinate [extracellular space] <=> H+ [cytosol] + Succinate [cytosol] | several | - | WP_048632937.1 | -
Thiamine transport in via proton symport | H+ [extracellular space] + Thiamin [extracellular space] => H+ [cytosol] + Thiamin [cytosol] | several | - | - | -
Xanthosine transport in via proton symport | H+ [extracellular space] + Xanthosine [extracellular space] <=> H+ [cytosol] + Xanthosine [cytosol] | several | - | WP_048634485.1 | -